Vibrio cyclitrophicus ED582
===========================

Carbohydrate-active enzymes of this genome, by CAZy family (locus or protein name [GenBank protein]).
Taxonomy ID: 47951
Lineage: cellular organisms; Bacteria; Pseudomonadati; Pseudomonadota; Gammaproteobacteria; Vibrionales; Vibrionaceae; Vibrio
Glycoside Hydrolases (GH) in 47 proteins; GlycosylTransferases (GT) in 32 proteins; Polysaccharide Lyases (PL) in 11 proteins; Carbohydrate Esterases (CE) in 3 proteins; Auxiliary Activitys (AA) in 2 proteins; Carbohydrate-Binding Modules (CBM) in 18 proteins

GH1
  ITG13_23210 [UPR49847.1]
  ITG13_23270 (AscB) [UPR49858.1]
  ITG13_16570 [UPR50095.1]
GH2
  ITG13_02550 [UPR48079.1]
  ITG13_02570 (EbgA) [UPR48083.1]
GH3
  ITG13_11925 (NagZ) [UPR47029.1]
GH4
  ITG13_15480 [UPR49889.1]
  ITG13_09760 [UPR46640.1]
GH5
  ITG13_09915 [UPR46670.1]
GH9
  ITG13_02075 [UPR47987.1]
GH13
  ITG13_21735 [UPR49562.1]
  ITG13_22855 [UPR49780.1]
  ITG13_22105 [UPR49635.1]
  ITG13_04210 (fragment) [UPR49058.1]
  ITG13_02835 (TreC) [UPR48135.1]
  ITG13_13625 [UPR47332.1]
GH18+CBM5
  ITG13_16380 [UPR50060.1]
GH18+CBM5+CBM73
  ITG13_07455 [UPR49015.1]
GH20
  ITG13_02065 [UPR47985.1]
  ITG13_15605 [UPR49914.1]
  ITG13_10825 [UPR46841.1]
GH23
  ITG13_11865 [UPR49107.1]
  ITG13_04890 [UPR48528.1]
  ITG13_11895 [UPR47023.1]
  ITG13_11335 (MltF) [UPR46921.1]
  ITG13_01365 (MltC) [UPR47862.1]
GH23+CBM50+CBM50+CBM50
  ITG13_03070 [UPR48180.1]
GH36
  ITG13_02515 [UPR48072.1]
GH38
  ITG13_20415 (MngB) [UPR49316.1]
GH63
  ITG13_15470 (YgjK) [UPR49887.1]
GH73
  ITG13_10615 (FlgJ) [UPR46799.1]
GH77
  ITG13_22760 (MalQ) [UPR49763.1]
GH94
  ITG13_02060 [UPR47984.1]
  ITG13_16580 [UPR50097.1]
GH102
  ITG13_11245 (MltA) [UPR46904.1]
GH103
  ITG13_03630 [UPR48291.1]
GH116
  ITG13_16590 [UPR50099.1]
GHnc
  ITG13_06695 [UPR48873.1]
  ITG13_01830 [UPR47939.1]
  ITG13_04345 (MltG) [UPR48422.1]
  ITG13_11095 [UPR46875.1]
GT1
  ITG13_12625 [UPR47163.1]
GT2
  ITG13_23025 [UPR49810.1]
  ITG13_02495 [UPR48068.1]
  ITG13_04940 [UPR48538.1]
  ITG13_06980 [UPR48928.1]
  ITG13_14780 [UPR47540.1]
  ITG13_09815 [UPR46651.1]
  ITG13_10755 [UPR46827.1]
  ITG13_08565 [UPR46411.1]
  ITG13_14790 [UPR47542.1]
  ITG13_14570 [UPR47500.1]
GT4
  ITG13_06950 [UPR48922.1]
  ITG13_06965 [UPR48925.1]
  ITG13_06975 [UPR48927.1]
  ITG13_14590 [UPR47504.1]
  ITG13_14775 [UPR47539.1]
  ITG13_09820 [UPR46652.1]
  ITG13_14565 [UPR47499.1]
GT5
  ITG13_04630 (GlgA) [UPR48477.1]
GT9
  ITG13_14620 (WaaF) [UPR47510.1]
GT19
  ITG13_03025 (LpxB) [UPR48172.1]
GT25
  ITG13_14585 [UPR47503.1]
GT28
  ITG13_12300 (MurG) [UPR47101.1]
GT30
  ITG13_14615 (WaaA) [UPR47509.1]
GT35
  ITG13_22765 [UPR49764.1]
GT51
  ITG13_00490 [UPR47718.1]
  ITG13_02010 (MrcB) [UPR47974.1]
GT119
  ITG13_12305 (FtsW) [UPR47102.1]
  ITG13_11090 (RodA) [UPR46874.1]
GT121
  ITG13_06955 [UPR48923.1]
GTnc
  ITG13_19935 [UPR49235.1]
  ITG13_14785 [UPR47541.1]
PL6
  ITG13_05790 [UPR48697.1]
PL7
  ITG13_19240 [UPR50598.1]
  ITG13_20440 [UPR49321.1]
  ITG13_05735 [UPR48686.1]
  ITG13_11390 [UPR46932.1]
PL7+PL7
  ITG13_05715 [UPR48682.1]
PL15
  ITG13_05700 [UPR48680.1]
  ITG13_16630 [UPR50107.1]
PL17
  ITG13_05635 [UPR48667.1]
  ITG13_05640 [UPR48668.1]
CE4
  ITG13_16760 (PuuE) [UPR50133.1]
CE9
  ITG13_03405 (NagA) [UPR48247.1]
CE11
  ITG13_12275 (LpxC) [UPR47096.1]
AA10+CBM5
  ITG13_07665 [UPR49083.1]
AA10+CBM73
  ITG13_18185 (GbpA) [UPR50393.1]
CBM4+GH9
  ITG13_20895 [UPR49404.1]
CBM5+GH18+CBM5
  ITG13_20740 [UPR49379.1]
CBM5+GH19
  ITG13_11490 [UPR46951.1]
CBM32
  ITG13_13410 [UPR47298.1]
CBM32+PL7
  ITG13_05720 [UPR48683.1]
CBM41+CBM48+GH13
  ITG13_22860 (PulA) [UPR50675.1]
CBM48+GH13
  ITG13_22875 (GlgX) [UPR49783.1]
  ITG13_22755 (GlgB) [UPR49762.1]
CBM50
  ITG13_13885 [UPR47383.1]
  ITG13_01705 (NlpD) [UPR47925.1]
CBM50+CBM50+CBM50
  ITG13_15025 [UPR47570.1]